# Erysipelothrix rhusiopathiae NCTC8163

Carbohydrate-active enzymes of this genome, by CAZy family (locus or protein name [GenBank protein]).
Taxonomy ID: 1648
Lineage: cellular organisms; Bacteria; Bacillati; Bacillota; Erysipelotrichia; Erysipelotrichales; Erysipelotrichaceae; Erysipelothrix
Glycoside Hydrolases (GH) in 20 proteins; GlycosylTransferases (GT) in 13 proteins; Polysaccharide Lyases (PL) in 4 proteins; Carbohydrate Esterases (CE) in 2 proteins; Carbohydrate-Binding Modules (CBM) in 6 proteins

GH1
  NCTC8163_00939 (GmuD) [VEH83856.1]
GH2+CBM71+CBM71
  NCTC8163_01447 (Lacz_2) [VEH84343.1]
GH4
  NCTC8163_01102 (ChbF) [VEH84010.1]
GH20
  NCTC8163_01403 (Strh_2) [VEH84300.1]
  NCTC8163_00926 (Strh_1) (fragment) [VEH83843.1]
  NCTC8163_00925 [VEH83842.1]
GH38
  NCTC8163_00938 (MngB) [VEH83855.1]
GH73
  NCTC8163_01313 (Lytb_2) [VEH84213.1]
  NCTC8163_01111 (Lytb_1) [VEH84018.1]
GH88
  NCTC8163_00571 (UgL) [VEH83535.1]
GH92
  NCTC8163_00935 [VEH83852.1]
GH110
  NCTC8163_00857 (GlaA) [VEH83785.1]
GH112
  NCTC8163_00401 [VEH83369.1]
GH125
  NCTC8163_00937 [VEH83854.1]
GH170
  NCTC8163_01517 [VEH84413.1]
  NCTC8163_01484 [VEH84380.1]
  NCTC8163_00657 [VEH83614.1]
GT4
  NCTC8163_00219 [VEH83200.1]
  NCTC8163_01524 [VEH84420.1]
  NCTC8163_01295 (Mgta_2) [VEH84195.1]
  NCTC8163_00351 [VEH83320.1]
  NCTC8163_00849 (PimB) [VEH83777.1]
  NCTC8163_01528 [VEH84424.1]
GT28
  NCTC8163_01580 (MurG) [VEH84473.1]
GT51
  NCTC8163_01321 (PonA) [VEH84221.1]
  NCTC8163_01337 (MrcA) [VEH84235.1]
GT119
  NCTC8163_00062 (RodA) [VEH83047.1]
  NCTC8163_01274 (FtsW) [VEH84175.1]
GT121
  NCTC8163_01040 [VEH83956.1]
GTnc
  NCTC8163_00353 (fragment) [VEH83322.1]
PL8
  NCTC8163_00583 (HylB) [VEH83547.1]
  NCTC8163_00842 [VEH83770.1]
  NCTC8163_01431 [VEH84328.1]
PL12
  NCTC8163_00575 [VEH83539.1]
CE4
  NCTC8163_01588 [VEH84480.1]
CE9
  NCTC8163_00588 (NagA) [VEH83552.1]
CBM16+GH16
  NCTC8163_00923 (GlcA) [VEH83840.1]
CBM32+GH85
  NCTC8163_01268 [VEH84169.1]
CBM40+GH33
  NCTC8163_00998 (Nana_2) [VEH83914.1]
CBM50
  NCTC8163_00202 [VEH83183.1]
  NCTC8163_00203 [VEH83184.1]